Organism: Paralcaligenes ureilyticus. Proteins placed by automatic annotation (unreviewed entries).

Sub-pathway: CO(2) and formate from oxalate
Step 1 of 2: formyl-CoA transferase (EC 2.8.3.16). Genes: frc (EDC26_1214, A0A4R3LQD5)
  formyl-CoA + oxalate = oxalyl-CoA + formate [RHEA:16545]

Pathway: oxalate degradation (metabolic intermediate degradation) in Paralcaligenes ureilyticus.
